EMBL GEMs Cellulomonas gilvus ATCC 13127: Oxidative Phosphorylation
Organism: Cellulomonas gilvus ATCC 13127
17 reactions and 30 genes.
The model file names no subsystems; reactions are grouped by the subsystem or pathway that their identifiers have in BiGG, VMH, KEGG or MetaCyc, so a group may be only a fragment of its pathway.

- 2 H+ [cytosol] + 0.5 O2 [cytosol] + Ubiquinol-8 [cytosol] => H2O [cytosol] + Ubiquinone-8 [cytosol] + 2 H+ [extracellular space]. Cytochrome oxidase bd (ubiquinol-8: 2 protons), encoded by WP_013883210.1 and WP_013883211.1 and WP_013883212.1 and WP_013883213.1.
- Ubiquinone-8 [cytosol] + D-Glucose [periplasm] + H2O [periplasm] => Ubiquinol-8 [cytosol] + D-Gluconate [periplasm] + H+ [periplasm]. Glucose dehydrogenase (ubiquinone-8 as acceptor) (periplasm), encoded by WP_013882620.1.
- H+ + NADH + Ubiquinone-8 => NAD+ + Ubiquinol-8 in the cytosol. NADH dehydrogenase (ubiquinone-8 ), encoded by WP_013884976.1 or WP_041574083.1.
- 2-Demethylmenaquinone 8 + H+ + NADH => 2-Demethylmenaquinol 8 + NAD+ in the cytosol. NADH dehydrogenase (demethylmenaquinone-8 & 0 protons), encoded by WP_013884976.1.
- H+ + NADPH + Ubiquinone-8 => NADP+ + Ubiquinol-8 in the cytosol. NADPH Quinone Reductase (Ubiquinone-8), encoded by WP_013883975.1.
- NAD+ + NADPH => NADH + NADP+ in the cytosol. NAD transhydrogenase (EC 1.6.1.3), encoded by WP_013882672.1 and WP_013882673.1.
- 2 H+ [cytosol] + Nitrate [cytosol] + Ubiquinol-8 [cytosol] => H2O [cytosol] + Nitrite [cytosol] + Ubiquinone-8 [cytosol] + 2 H+ [extracellular space]. Nitrate reductase (Ubiquinol-8), encoded by WP_013885030.1 and WP_013885031.1 and WP_013885032.1 and WP_013885033.1.
- 5 H+ + 3 NADH + Nitrite => 2 H2O + 3 NAD+ + Ammonium in the cytosol. Nitrite Reductase (NADH) (EC 1.7.1.4), encoded by (WP_013883070.1 and WP_081465383.1) or (WP_013883070.1 and WP_013883536.1 and WP_081465330.1).
- H2O + Pyruvate + Ubiquinone-8 => Acetate + CO2 + Ubiquinol-8 in the cytosol. Pyruvate oxidase, encoded by WP_013884307.1.
- H+ + NADPH + Ubiquinone => NADP+ + Ubiquinol in the cytosol. QRr, encoded by WP_013882245.1.
- NADH [cytosol] + NADP+ [cytosol] + 2 H+ [extracellular space] => 2 H+ [cytosol] + NAD+ [cytosol] + NADPH [cytosol]. NAD(P) transhydrogenase (EC 1.6.1.1), encoded by WP_013882672.1 and WP_013882673.1.
- NADH [cytosol] + NADP+ [cytosol] + 2 H+ [periplasm] => 2 H+ [cytosol] + NAD+ [cytosol] + NADPH [cytosol]. NAD(P) transhydrogenase (periplasm) (EC 1.6.1.1), encoded by WP_013882672.1 and WP_013882673.1.
- H+ + NADPH + Oxidized thioredoxin => NADP+ + Reduced thioredoxin in the cytosol. Thioredoxin reductase (NADPH) (EC 1.8.1.9), encoded by WP_013884245.1 or WP_013884713.1 or WP_013884721.1.
- 2 H+ [cytosol] + 2 Ferricytochrome c [cytosol] + Ubiquinol [cytosol] => 2 H+ [extracellular space] + 2 Ferrocytochrome c C42H53FeN8O6S2 [cytosol] + Ubiquinone [cytosol]. CYO1a, encoded by WP_013883459.1 and WP_013883460.1 and WP_013883461.1.
- 0.5 O2 + 2 Ferrocytochrome c C42H53FeN8O6S2 => H2O + 2 Ferricytochrome c in the cytosol. CYO1b, encoded by WP_013883455.1 and WP_013883456.1 and WP_013883462.1 and WP_013883682.1.
- H+ + Menaquinone 8 + NADH => Menaquinol 8 + NAD+ in the cytosol. NADH dehydrogenase (menaquinone-8 & 0 protons), encoded by WP_013884976.1.
- 2 H+ [cytosol] + Menaquinol 8 [cytosol] + Nitrate [cytosol] => H2O [cytosol] + Menaquinone 8 [cytosol] + Nitrite [cytosol] + 2 H+ [extracellular space]. Nitrate reductase (Menaquinol-8), encoded by WP_013885030.1 and WP_013885031.1 and WP_013885032.1 and WP_013885033.1.